Organism: Glycine max

Inferred computationally, by protein orthology, from the curated rice pathway; names of forms and residue numbers follow that pathway's proteins.

Steps:

Step 1. chlorophyll a+diphosphate->chlorophyllide a+phytyl-PP
Inputs: chlorophyll a + PPi
Outputs: chlorophyllide a + phytyl-PP
Compartment: plastid stroma
Where:
  phytyl-PP = (E)-3,7,11,15-tetramethylhexadec-2-en-1-yl diphosphate

These steps make up the pathway: Chlorophyll cycle
Plant Reactome R-GMA-1119320; GO: chlorophyll cycle (GO:0033354)

Part of: Cofactor biosyntheses